# Riboflavin metabolism - Flavobacterium capsici
KEGG pathway fcj00740
Organism: Flavobacterium capsici (Prokaryotes > Bacteria > Bacteroidota > Flavobacterium)
The steps and any description are KEGG's general ones. This genome's genes are matched to them by orthology.
Only part of this genome's gene assignments is listed here.
Class: Metabolism > Metabolism of cofactors and vitamins

Riboflavin biosynthesis, plants and bacteria, GTP => riboflavin/FMN/FAD (module M00125, partly present)
1) GTP => 2,5-Diamino-6-(5-phospho-D-ribosylamino)pyrimidin-4(3H)-one. GTP + 4 H2O <=> Formate + 2,5-Diamino-6-(5-phospho-D-ribosylamino)pyrimidin-4(3H)-one + 2 Orthophosphate (R00425, EC 3.5.4.25). Catalysed by 3,4-dihydroxy 2-butanone 4-phosphate synthase / GTP cyclohydrolase II: ribB (RN605_03960).
2) 2,5-Diamino-6-(5-phospho-D-ribosylamino)pyrimidin-4(3H)-one => 5-Amino-6-(5'-phosphoribosylamino)uracil. 2,5-Diamino-6-(5-phospho-D-ribosylamino)pyrimidin-4(3H)-one + H2O <=> 5-Amino-6-(5'-phosphoribosylamino)uracil + Ammonia (R03459, EC 3.5.4.26). Catalysed by diaminohydroxyphosphoribosylaminopyrimidine deaminase / 5-amino-6-(5-phosphoribosylamino)uracil reductase: ribD (RN605_06855).
3) 5-Amino-6-(5'-phosphoribosylamino)uracil => 5-Amino-6-(5'-phospho-D-ribitylamino)uracil. 5-Amino-6-(5'-phospho-D-ribitylamino)uracil + NADP+ <=> 5-Amino-6-(5'-phosphoribosylamino)uracil + NADPH + H+ (R03458, EC 1.1.1.193). Catalysed by diaminohydroxyphosphoribosylaminopyrimidine deaminase / 5-amino-6-(5-phosphoribosylamino)uracil reductase: ribD.
4) 5-Amino-6-(5'-phospho-D-ribitylamino)uracil => 5-Amino-6-(1-D-ribitylamino)uracil. Reaction R07280.
5) New starting compound: D-Ribulose 5-phosphate => L-3,4-Dihydroxybutan-2-one 4-phosphate. D-Ribulose 5-phosphate <=> L-3,4-Dihydroxybutan-2-one 4-phosphate + Formate (R07281, EC 4.1.99.12). Catalysed by 3,4-dihydroxy 2-butanone 4-phosphate synthase / GTP cyclohydrolase II: ribB.
6) 5-Amino-6-(1-D-ribitylamino)uracil + L-3,4-Dihydroxybutan-2-one 4-phosphate => 6,7-Dimethyl-8-(D-ribityl)lumazine. 5-Amino-6-(1-D-ribitylamino)uracil + L-3,4-Dihydroxybutan-2-one 4-phosphate <=> 6,7-Dimethyl-8-(D-ribityl)lumazine + 2 H2O + Orthophosphate (R04457, EC 2.5.1.78). Catalysed by 6,7-dimethyl-8-ribityllumazine synthase: ribH (RN605_05925).
7) 6,7-Dimethyl-8-(D-ribityl)lumazine => Riboflavin. 2 6,7-Dimethyl-8-(D-ribityl)lumazine <=> Riboflavin + 5-Amino-6-(1-D-ribitylamino)uracil (R00066, EC 2.5.1.9). Catalysed by riboflavin synthase: RN605_09725.
8) Riboflavin => FMN. ATP + Riboflavin <=> ADP + FMN (R00549, EC 2.7.1.26). Catalysed by riboflavin kinase / FMN adenylyltransferase: RN605_10975.
9) FMN => FAD. ATP + FMN <=> Diphosphate + FAD (R00161, EC 2.7.7.2). Catalysed by riboflavin kinase / FMN adenylyltransferase: RN605_10975.
